One carbon pool by folate - Propioniciclava coleopterorum
KEGG pathway prv00670
Organism: Propioniciclava coleopterorum (Prokaryotes > Bacteria > Actinomycetota > Propioniciclava)
Genes are placed on KEGG's reference pathway by orthology. The organism may not use every step.
Only part of this genome's gene assignments is listed here.
Class: Metabolism > Metabolism of cofactors and vitamins

Reactions:
* Tetrahydrofolate <=> 5,10-Methylenetetrahydrofolate. 5,10-Methylenetetrahydrofolate + Glycine + H2O <=> Tetrahydrofolate + L-Serine (R00945, EC 2.1.2.1). Catalysed by glycine hydroxymethyltransferase: G7070_04735.
* 10-Formyltetrahydrofolate => Tetrahydrofolate. 10-Formyltetrahydrofolate + H2O <=> Formate + Tetrahydrofolate (R00944, EC 3.5.1.10). Catalysed by formyltetrahydrofolate deformylase: purU (G7070_13300).
* 10-Formyltetrahydrofolate <=> Tetrahydrofolate. 10-Formyltetrahydrofolate + 1-(5'-Phosphoribosyl)-5-amino-4-imidazolecarboxamide <=> Tetrahydrofolate + 1-(5'-Phosphoribosyl)-5-formamido-4-imidazolecarboxamide (R04560, EC 2.1.2.3). Catalysed by phosphoribosylaminoimidazolecarboxamide formyltransferase / IMP cyclohydrolase: purH (G7070_13230).

Other genes on the map:
* gcvP (G7070_15775): glycine cleavage system P protein (glycine dehydrogenase) [K00281; EC 1.4.4.2]
* lpdA (G7070_16000): dihydrolipoyl dehydrogenase [K00382; EC 1.8.1.4]
* gcvH (G7070_15750): glycine cleavage system H protein [K02437]
